MapMan bin: Coenzyme metabolism > tetrahydrofolate metabolism > tetrahydrofolate (THF) interconversions > bifunctional 5,10-methylene-THF dehydrogenase and 5,10-methenyl-THF cyclohydrolase
Species: Cenchrus purpureus
Database: MapMan bin assignment (PLAZA 5.0)
Identifier: 7.5.7.2
Parent bin: Coenzyme metabolism > tetrahydrofolate metabolism > tetrahydrofolate (THF) interconversions

Genes assigned to this bin (13):
GWHGAORA004539 GWHGAORA008460 GWHGAORA014337 GWHGAORA015026 GWHGAORA015042 GWHGAORA034911 GWHGAORA039352 GWHGAORA039354 GWHGAORA039391 GWHGAORA039393 GWHGAORA039394 GWHGAORA058076 GWHGAORA058083
